# Drug metabolism - other enzymes - Eptesicus fuscus (big brown bat)
KEGG pathway efus00983
Organism: Eptesicus fuscus (big brown bat) (Eukaryotes > Animals > Mammals > Chiroptera)
The steps and any description are KEGG's general ones. This genome's genes are matched to them by orthology.
Class: Metabolism > Xenobiotics biodegradation and metabolism

## Reactions
Capecitabine (JAN/USP/INN) => 5'-Deoxy-5-fluorocytidine. Capecitabine + H2O <=> 5'-Deoxy-5-fluorocytidine + 1-Pentanol + CO2 (R08220, EC 3.1.1.1). Catalysed by carboxylesterase 1: CES1 (103295850).
5'-Deoxy-5-fluorocytidine => Doxifluridine (JP19/INN). 5'-Deoxy-5-fluorocytidine + H2O <=> 5'-Deoxy-5-fluorouridine + Ammonia (R08221, EC 3.5.4.5). Catalysed by cytidine deaminase: CDA (103291981); cytidine deaminase: CDADC1 (103289739).
Doxifluridine (JP19/INN) => Fluorouracil (JP19/USP/INN). 5'-Deoxy-5-fluorouridine + Orthophosphate <=> 5-FU + 5-Deoxyribose-1-phosphate (R08222, EC 2.4.2.4). Catalysed by thymidine phosphorylase: TYMP (103298712).
Fluorouracil (JP19/USP/INN) => 5,6-Dihydro-5-fluorouracil. 5-FU + NADPH + H+ <=> 5,6-Dihydro-5-fluorouracil + NADP+ (R08226, EC 1.3.1.2). Catalysed by dihydropyrimidine dehydrogenase (NADP+): DPYD (103291302).
5,6-Dihydro-5-fluorouracil => alpha-Fluoro-beta-ureidopropionic acid. 5,6-Dihydro-5-fluorouracil + H2O <=> alpha-Fluoro-beta-ureidopropionic acid (R08227, EC 3.5.2.2). Catalysed by dihydropyrimidinase: DPYS (103292289).
alpha-Fluoro-beta-ureidopropionic acid => alpha-Fluoro-beta-alanine. alpha-Fluoro-beta-ureidopropionic acid + H2O <=> alpha-Fluoro-beta-alanine + CO2 + Ammonia (R08228, EC 3.5.1.6). Catalysed by beta-ureidopropionase: UPB1 (103300329).
Fluorouracil (JP19/USP/INN) <=> 5-Fluorouridine. 5-FU + alpha-D-Ribose 1-phosphate <=> 5-Fluorouridine + Orthophosphate (R08229, EC 2.4.2.3). Catalysed by uridine phosphorylase: UPP2 (103283390), UPP1 (103294145).
5-Fluorouridine => 5-Fluorouridine monophosphate. 5-Fluorouridine + ATP <=> 5-Fluorouridine monophosphate + ADP (R08232, EC 2.7.1.48). Catalysed by uridine kinase: UCK1 (103296007), UCK2 (103296560), UCKL1 (103300298).
5-Fluorouridine monophosphate => 5-Fluorouridine diphosphate. ATP + 5-Fluorouridine monophosphate <=> ADP + 5-Fluorouridine diphosphate (R11891, EC 2.7.4.14). Catalysed by UMP-CMP kinase: CMPK1 (103284043).
5-Fluorouridine diphosphate => 5-Fluorodeoxyuridine diphosphate. 5-Fluorodeoxyuridine diphosphate + Thioredoxin disulfide + H2O <=> 5-Fluorouridine diphosphate + Thioredoxin (R11893, EC 1.17.4.1). Catalysed by ribonucleoside-diphosphate reductase subunit M1: RRM1 (103293552); ribonucleoside-diphosphate reductase subunit M2: RRM2B (103292303), RRM2 (103305595).
5-Fluorodeoxyuridine diphosphate => 5-Fluorodeoxyuridine triphosphate. ATP + 5-Fluorodeoxyuridine diphosphate <=> ADP + 5-Fluorodeoxyuridine triphosphate (R11895, EC 2.7.4.6). Catalysed by nucleoside-diphosphate kinase: 103286274, NME3 (103290483), 103292433, NME7 (103296574), 103296585, 103297044, 103297045, NME4 (103300818), NME6 (103300842).
5-Fluorodeoxyuridine triphosphate => 5-Fluorodeoxyuridine monophosphate. 5-Fluorodeoxyuridine triphosphate + H2O <=> 5-Fluorodeoxyuridine monophosphate + Diphosphate (R11896, EC 3.6.1.23). Catalysed by dUTP diphosphatase: DUT (103287406).
5-Fluorodeoxyuridine monophosphate => 5-Fluorodeoxyuridine diphosphate. ATP + 5-Fluorodeoxyuridine monophosphate <=> ADP + 5-Fluorodeoxyuridine diphosphate (R11892, EC 2.7.4.14). Catalysed by UMP-CMP kinase: CMPK1.
5-Fluorouridine diphosphate => 5-Fluorouridine triphosphate. ATP + 5-Fluorouridine diphosphate <=> ADP + 5-Fluorouridine triphosphate (R11894, EC 2.7.4.6). Catalysed by nucleoside-diphosphate kinase: 103286274, NME3, 103292433, NME7, 103296585, 103297044, 103297045, NME4, NME6.
Fluorouracil (JP19/USP/INN) <=> Floxuridine (USP/INN). 5-FU + 2-Deoxy-D-ribose 1-phosphate <=> 5-Fluorodeoxyuridine + Orthophosphate (R08230, EC 2.4.2.4). Catalysed by thymidine phosphorylase: TYMP.
Floxuridine (USP/INN) => 5-Fluorodeoxyuridine monophosphate. 5-Fluorodeoxyuridine + ATP <=> 5-Fluorodeoxyuridine monophosphate + ADP (R08233, EC 2.7.1.21). Catalysed by thymidine kinase: TK2 (103284808), TK1 (103298383).
Fluorouracil (JP19/USP/INN) => 5-Fluorouridine monophosphate. 5-FU + 5-Phospho-alpha-D-ribose 1-diphosphate <=> 5-Fluorouridine monophosphate + Diphosphate (R08231, EC 2.4.2.10). Catalysed by uridine monophosphate synthetase: UMPS (103298730).
Mercaptopurine (INN) => 6-Thiourate. 6-Mercaptopurine + 2 H2O + 2 Oxygen <=> 6-Thiourate + 2 Hydrogen peroxide (R08235, EC 1.17.3.2). Catalysed by xanthine dehydrogenase/oxidase: XDH (103283135).
Mercaptopurine (INN) => 6-Methylmercaptopurine. 6-Mercaptopurine + S-Adenosyl-L-methionine <=> 6-Methylmercaptopurine + S-Adenosyl-L-homocysteine (R08236, EC 2.1.1.67). Catalysed by thiopurine S-methyltransferase: TPMT (103290215).
6-Methylmercaptopurine => 6-Methylthiopurine 5'-monophosphate ribonucleotide. 6-Methylmercaptopurine + 5-Phospho-alpha-D-ribose 1-diphosphate <=> 6-Methylthiopurine 5'-monophosphate ribonucleotide + Diphosphate (R08238, EC 2.4.2.8). Catalysed by hypoxanthine phosphoribosyltransferase: HPRT1 (103300088).
Mercaptopurine (INN) => 6-Thioinosine-5'-monophosphate. 6-Mercaptopurine + 5-Phospho-alpha-D-ribose 1-diphosphate <=> 6-Thioinosine-5'-monophosphate + Diphosphate (R08237, EC 2.4.2.8). Catalysed by hypoxanthine phosphoribosyltransferase: HPRT1.
6-Thioinosine-5'-monophosphate => 6-Methylthiopurine 5'-monophosphate ribonucleotide. 6-Thioinosine-5'-monophosphate + S-Adenosyl-L-methionine <=> 6-Methylthiopurine 5'-monophosphate ribonucleotide + S-Adenosyl-L-homocysteine (R08239, EC 2.1.1.67). Catalysed by thiopurine S-methyltransferase: TPMT.
6-Thioinosine-5'-monophosphate => 6-Thioxanthine 5'-monophosphate. 6-Thioinosine-5'-monophosphate + NAD+ + H2O <=> 6-Thioxanthine 5'-monophosphate + NADH + H+ (R08240, EC 1.1.1.205). Catalysed by IMP dehydrogenase: IMPDH1 (103297364), IMPDH2 (103298938).
6-Thioxanthine 5'-monophosphate => 6-Thioguanosine monophosphate. 6-Thioxanthine 5'-monophosphate + ATP + L-Glutamine + H2O <=> 6-Thioguanosine monophosphate + AMP + Diphosphate + L-Glutamate (R08244, EC 6.3.5.2). Catalysed by GMP synthase (glutamine-hydrolysing): GMPS (103286675).
6-Thioguanosine monophosphate => 6-Methylthioguanosine monophosphate. 6-Thioguanosine monophosphate + S-Adenosyl-L-methionine <=> 6-Methylthioguanosine monophosphate + S-Adenosyl-L-homocysteine (R08246, EC 2.1.1.67). Catalysed by thiopurine S-methyltransferase: TPMT.
6-Mercaptopurine ribonucleoside triphosphate => 6-Thioinosine-5'-monophosphate. 6-Mercaptopurine ribonucleoside triphosphate + H2O <=> 6-Thioinosine-5'-monophosphate + Diphosphate (R08243, EC 3.6.1.66). Catalysed by XTP/dITP diphosphohydrolase: ITPA (103285629).
Tioguanine (INN) => 6-Thioguanosine monophosphate. Thioguanine + 5-Phospho-alpha-D-ribose 1-diphosphate <=> 6-Thioguanosine monophosphate + Diphosphate (R08245, EC 2.4.2.8). Catalysed by hypoxanthine phosphoribosyltransferase: HPRT1.
Isoniazid (JP19/USP/INN) => N-Acetylisoniazid. Acetyl-CoA + Isoniazid <=> CoA + N-Acetylisoniazid (R08248, EC 2.3.1.5). Catalysed by arylamine N-acetyltransferase: 103288199, 103288200.
N-Acetylisoniazid => Isonicotinic acid + Acetylhydrazine. N-Acetylisoniazid + H2O <=> Acetylhydrazine + Isonicotinic acid (R08249, EC 3.1.1.1). Catalysed by carboxylesterase 1: CES1.
Acetylhydrazine => N,N'-Diacetylhydrazine. Acetyl-CoA + Acetylhydrazine <=> CoA + N,N'-Diacetylhydrazine (R08250, EC 2.3.1.5). Catalysed by arylamine N-acetyltransferase: 103288199, 103288200.
Hydrazine => Acetylhydrazine. Acetyl-CoA + Hydrazine <=> CoA + Acetylhydrazine (R11902, EC 2.3.1.5). Catalysed by arylamine N-acetyltransferase: 103288199, 103288200.
Acetylhydrazine => Hepatotoxins. Acetylhydrazine + NADPH + H+ + Oxygen <=> Hepatotoxins + NADP+ + H2O (R11904, EC 1.14.14.-). Catalysed by cytochrome P450 family 2 subfamily E1: 103288678.
Hepatotoxins => R-S-Glutathione. Hepatotoxins + Glutathione <=> R-S-Glutathione (R11905, EC 2.5.1.18). Catalysed by glutathione S-transferase: 103283122, MGST1 (103285126), MGST2 (103287930), GSTO1 (103288546), GSTO2 (103288547), 103291331, 103291336, 103292350, MGST3 (103296501), 103300336, 103300337, 103300338, 103300630, 114228342, 114230796, 114233596, 129147034, 129148065; glutathione S-transferase P: GSTP1 (103291067).
Isoniazid (JP19/USP/INN) => Hydrazine + Isonicotinic acid. Isoniazid + H2O <=> Isonicotinic acid + Hydrazine (R08251, EC 3.1.1.1). Catalysed by carboxylesterase 1: CES1.
Irinotecan (INN) => SN-38. Irinotecan + H2O <=> SN-38 + 1,4'-Bipiperidine-1'-carboxylic acid (R08255, EC 3.1.1.1). Catalysed by carboxylesterase 1: CES1.
SN-38 => SN38 glucuronide. SN-38 + UDP-glucuronate <=> SN38 glucuronide + UDP (R08259, EC 2.4.1.17). Catalysed by glucuronosyltransferase: 103283210, 103283443, 103283444, 103301735, 103303629, 103303631, 103303632, 103303637, 103303638, 103304921, 129147050, 129150490, 129150707, 129151981.
SN38 glucuronide => SN-38. SN38 glucuronide + H2O <=> SN-38 + D-Glucuronate (R08260, EC 3.2.1.31). Catalysed by beta-glucuronidase: GUSB (103286271).
NPC => SN-38. NPC + H2O <=> SN-38 + 4-Amino-1-piperidinecarboxylic acid (R08258, EC 3.1.1.1). Catalysed by carboxylesterase 1: CES1.
Isoniazid (JP19/USP/INN) => Isonicotinoyl radical. Isoniazid + Hydrogen peroxide <=> Isonicotinoyl radical + Diimine + 2 H2O (R11906, EC 1.11.2.2). Catalysed by myeloperoxidase: MPO (103291649).
